Pathway: Exopolysaccharide biosynthesis - Rhodococcus sp. 008
KEGG pathway rhod00543
Organism: Rhodococcus sp. 008 (Prokaryotes > Bacteria > Actinomycetota > Rhodococcus)
Derived from the reference map by orthology, which does not show that the pathway is active here.
Class: Metabolism > Glycan biosynthesis and metabolism

Extracellular polysaccharides or exopolysaccharides (EPS) are diverse macromolecules synthesized by microorganisms and secreted into the surrounding environment. Major parts of biofilms for bacterial communities are formed by exopolysaccharides, such as colonic acid, alginate, Psl polysaccharide, poly-N-acetyl-glucosamine and vibrio polysaccharide. Other examples of EPSs include amylovoran and stewartan in plant-pathogenic bacteria, as well as industrially used xanthan.

## Genes
* AOT96_01660: glycosyltransferase WbuB [K03208]
* AOT96_17025: hypothetical protein [K03208]
* AOT96_01675: acetyltransferase [K03818; EC 2.3.1.-]
* AOT96_17030: acetyltransferase [K03818; EC 2.3.1.-]
* AOT96_30045: undecaprenyl-phosphate alpha-N-acetylglucosaminyl 1-phosphate transferase [K02851; EC 2.7.8.33, 2.7.8.35]
* AOT96_15795: serine acetyltransferase [K00640; EC 2.3.1.30]
